Galactose metabolism in Prochlorococcus marinus str MIT 9107
Subsystem of EMBL GEMs Prochlorococcus marinus str MIT 9107, a genome-scale metabolic model of Prochlorococcus marinus str MIT 9107. It holds 3 reactions.
The model file names no subsystems; reactions are grouped by the subsystem or pathway that their identifiers have in BiGG, VMH, KEGG or MetaCyc, so a group may be only a fragment of its pathway.

reaction | equation | compartment | EC | gene rule | PMID
Galactose 1 phosphate uridylyltransferase | Alpha-D-Galactose 1-phosphate + H+ + UTP <=> Diphosphate + UDPgalactose | cytosol | 2.7.7.64 | - | -
Beta-glucuronidase (tryptophanyl) | H2O + Tryptophanyl-beta-D-glucuronide => D-Glucuronate + H+ + L-Tryptophan | cytosol | - | - | -
Glucuronosyltransferase (tryptophanyl) | L-Tryptophan + UDP-D-glucuronate <=> UDP + Tryptophanyl-beta-D-glucuronide | cytosol | - | - | -